L-lysine degradation via saccharopine pathway in Akanthomyces lecanii RCEF 1005

Class: Amino-acid degradation. Proteins placed by automatic annotation (unreviewed entries).

Other members. Genes: LEL_01445 (A0A168KMR2)
